Glycine biosynthesis in Amaricoccus macauensis

Class: Amino-acid biosynthesis. Proteins placed by automatic annotation (unreviewed entries).

Sub-pathway: glycine from L-serine
Step 1 of 1: glycine hydroxymethyltransferase (EC 2.1.2.1). Genes: glyA (HNP73_000170, A0A840SBV3), glyA (HNP73_004435, A0A840STG1), glyA (HNP73_003685, A0A840SX88), glyA (HNP73_004494, A0A840SZ97)
  (6R)-5,10-methylene-5,6,7,8-tetrahydrofolate + glycine + H2O = (6S)-5,6,7,8-tetrahydrofolate + L-serine [RHEA:15481]
